Organism: Roseimaritima multifibrata. Proteins placed by automatic annotation (unreviewed entries).

Member: beta-ketoacyl-[acyl-carrier-protein] synthase III (EC 2.3.1.180). Genes: fabH_1 (FF011L_13250, A0A517MCG0)
  malonyl-[ACP] + acetyl-CoA + H(+) = 3-oxobutanoyl-[ACP] + CO2 + CoA [RHEA:12080]
Member: 3-oxoacyl-[acyl-carrier-protein] reductase (EC 1.1.1.100). Genes: fabG_4 (FF011L_44420, A0A517ML84)
  a (3R)-hydroxyacyl-[ACP] + NADP(+) = a 3-oxoacyl-[ACP] + NADPH + H(+) [RHEA:17397]
Member: beta-ketoacyl-[acyl-carrier-protein] synthase I (EC 2.3.1.41); beta-ketoacyl-[acyl-carrier-protein] synthase II (EC 2.3.1.179). Genes: fabF_1 (FF011L_00120, A0A517M8S2), fabF_4 (FF011L_44440, A0A517ML74)
  a fatty acyl-[ACP] + malonyl-[ACP] + H(+) = a 3-oxoacyl-[ACP] + holo-[ACP] + CO2 [RHEA:22836]
  (9Z)-hexadecenoyl-[ACP] + malonyl-[ACP] + H(+) = 3-oxo-(11Z)-octadecenoyl-[ACP] + holo-[ACP] + CO2 [RHEA:55040]
Other members. Genes: acpP_1 (FF011L_00140, A0A517M8S4), accB (FF011L_22880, A0A517MF56), acpP_2 (FF011L_44430, A0A517ML73)

Pathway: fatty acid biosynthesis (lipid metabolism) in Roseimaritima multifibrata.
